Pathway: Biosynthesis of various plant secondary metabolites - Virgibacillus salidurans
KEGG pathway vik00999
Organism: Virgibacillus salidurans (Prokaryotes > Bacteria > Bacilli > Virgibacillus)
Projected from a reference pathway through KEGG orthologs, so not all of it need apply to this organism.
Class: Metabolism > Biosynthesis of other secondary metabolites

Reactions:
* L-Methionine => S-Adenosyl-L-methionine. Orthophosphate + Diphosphate + S-Adenosyl-L-methionine <=> ATP + L-Methionine + H2O (R00177, EC 2.5.1.6). Catalysed by S-adenosylmethionine synthetase: metK (KFZ58_11920).
* 3-Dehydroshikimate => 3,5-Dehydroshikimate. 3-Dehydroshikimate + NADP+ <=> 3,5-Dehydroshikimate + NADPH + H+ (R12885, EC 1.1.1.25). Catalysed by shikimate dehydrogenase: aroE (KFZ58_10740).
